Molybdopterin biosynthesis in Actibacterium atlanticum

Class: Cofactor biosynthesis. Proteins placed by automatic annotation (unreviewed entries).

Member: molybdopterin synthase (EC 2.8.1.12). Genes: ATO10_15410 (A0A058ZGV8)
  2 [molybdopterin-synthase sulfur-carrier protein]-C-terminal-Gly-aminoethanethioate + cyclic pyranopterin phosphate + H2O = molybdopterin + 2 [molybdopterin-synthase sulfur-carrier protein]-C-terminal Gly-Gly + 2 H(+) [RHEA:26333]
Member: molybdopterin molybdotransferase (EC 2.10.1.1). Genes: ATO10_10725 (A0A058ZJN6), ATO10_01600 (A0A058ZQ86)
  adenylyl-molybdopterin + molybdate = Mo-molybdopterin + AMP + H(+) [RHEA:35047]
Member: GTP 3',8-cyclase (EC 4.1.99.22). Genes: moaA (ATO10_00275, A0A058ZPJ7)
  GTP + AH2 + S-adenosyl-L-methionine = (8S)-3',8-cyclo-7,8-dihydroguanosine 5'-triphosphate + 5'-deoxyadenosine + L-methionine + A + H(+) [RHEA:49576]
Member: cyclic pyranopterin monophosphate synthase (EC 4.6.1.17). Genes: moaC (ATO10_01605, A0A058ZRD0)
  (8S)-3',8-cyclo-7,8-dihydroguanosine 5'-triphosphate = cyclic pyranopterin phosphate + diphosphate [RHEA:49580]
Other members. Genes: ATO10_15330 (A0A058ZHY7)
